Bacterial secretion system - Sulfuriferula sp. AH1
KEGG pathway sulf03070
Organism: Sulfuriferula sp. AH1 (Prokaryotes > Bacteria > Betaproteobacteria > Sulfuriferula)
Genes are placed on KEGG's reference pathway by orthology. The organism may not use every step.
Class: Environmental Information Processing > Membrane transport

Gram-negative bacteria secrete a wide range of proteins whose functions include biogenesis of organelles, such as pilli and flagella, nutrient acquisition, virulence, and efflux of drugs and other toxins. Six distinct secretion systems have been shown to mediate protein export through the inner and outer membranes of Gram-negative bacteria. These pathways are highly conserved throughout the Gram-negative bacterial species. In Gram-positive bacteria, secreted proteins are commonly translocated across the single membrane by the Sec pathway or the two-arginine (Tat) pathway.

## Genes
  CAP31_02245: hypothetical protein [K12340]
  CAP31_13755: hypothetical protein [K12340]
  CAP31_05410: hypothetical protein [K12340]
  CAP31_05670: protein translocase subunit SecD [K03072]
  CAP31_05665: protein translocase subunit SecF [K03074]
  CAP31_12215: preprotein translocase subunit SecE [K03073]
  CAP31_02815: preprotein translocase subunit SecG [K03075]
  CAP31_12050: preprotein translocase subunit SecY [K03076]
  CAP31_05675: preprotein translocase subunit YajC [K03210]
  CAP31_14480: membrane protein insertase YidC [K03217]
  CAP31_02220: preprotein translocase subunit SecA [K03070; EC 7.4.2.8]
  CAP31_13395: signal recognition particle-docking protein FtsY [K03110]
  CAP31_12585: protein-export chaperone SecB [K03071]
  CAP31_11525: signal recognition particle protein [K03106; EC 3.6.5.4]
  CAP31_09070: twin-arginine translocase subunit TatA [K03116]
  CAP31_05275: twin-arginine translocase subunit TatA [K03116]
  CAP31_09065: twin-arginine translocase subunit TatB [K03117]
  CAP31_05270: twin-arginine translocase subunit TatB [K03117]
  CAP31_05265: twin-arginine translocase subunit TatC [K03118]
  CAP31_14665: P-type DNA transfer protein VirB5 [K03200]
  CAP31_14650: conjugal transfer protein TraH [K03201]
